Peptidyl-diphthamide biosynthesis in Methanococcoides methylutens MM1

Class: Protein modification. Proteins placed by automatic annotation (unreviewed entries).

Member: diphthine synthase (EC 2.1.1.98). Genes: dphB (MCMEM_1474, A0A0E3SSR8)
  2-[(3S)-amino-3-carboxypropyl]-L-histidyl-[translation elongation factor 2] + 3 S-adenosyl-L-methionine = diphthine-[translation elongation factor 2] + 3 S-adenosyl-L-homocysteine + 3 H(+) [RHEA:36415]
Member: 2-(3-amino-3-carboxypropyl)histidine synthase (EC 2.5.1.108). Genes: MCMEM_1920 (A0A0E3ST84)
  L-histidyl-[translation elongation factor 2] + S-adenosyl-L-methionine = 2-[(3S)-amino-3-carboxypropyl]-L-histidyl-[translation elongation factor 2] + S-methyl-5'-thioadenosine + H(+) [RHEA:36783]
